L-homocysteine biosynthesis in Madurella mycetomatis

Class: Amino-acid biosynthesis. Proteins placed by automatic annotation (unreviewed entries).

Sub-pathway: L-homocysteine from S-adenosyl-L-homocysteine
Step 1 of 1: adenosylhomocysteinase (EC 3.13.2.1). Genes: MMYC01_200897 (A0A175WGQ4)
  S-adenosyl-L-homocysteine + H2O = L-homocysteine + adenosine [RHEA:21708]
